# DNA replication - Deinococcus gobiensis
KEGG pathway dgo03030
Organism: Deinococcus gobiensis (Prokaryotes > Bacteria > Deinococcota > Deinococcus)
Derived from the reference map by orthology, which does not show that the pathway is active here.
Class: Genetic Information Processing > Replication and repair

Genes:
* dnaQ (DGo_CA0849): DNA polymerase III, epsilon subunit [K02342; EC 2.7.7.7]
* dnaE (DGo_CA2511): DNA polymerase III subunit alpha [K02337; EC 2.7.7.7]
* dnaX (DGo_CA2827): DNA polymerase III, tau/gamma subunit [K02343; EC 2.7.7.7]
* holB (DGo_CA0068): DNA polymerase III subunit, putative [K02341; EC 2.7.7.7]
* holA (DGo_CA1455): DNA polymerase III, delta subunit [K02340; EC 2.7.7.7]
* dnaN (DGo_CA0002): DNA polymerase III, beta subunit [K02338; EC 2.7.7.7]
* DGo_PB0516: DNA polymerase III, beta subunit [K02338; EC 2.7.7.7]
* dnaB2 (DGo_CA1885): DnaB-like helicase [K02314; EC 5.6.2.3]
* dnaB (DGo_CA2884): Replicative DNA helicase DnaB [K02314; EC 5.6.2.3]
* dnaB (DGo_PF0017): Replicative DNA helicase DnaB [K02314; EC 5.6.2.3]
* dnaG (DGo_CA0378): DNA primase [K02316; EC 2.7.7.101]
* ssb (DGo_CA0126): Single-stranded DNA-binding protein [K03111]
* ssb (DGo_PB0230): Single-stranded DNA-binding protein [K03111]
* DGo_PC0117: Single-stranded DNA-binding protein [K03111]
* DGo_CA0972: Ribonuclease H [K03469; EC 3.1.26.4]
* rnhB (DGo_CA2271): Ribonuclease [K03470; EC 3.1.26.4]
* polA (DGo_CA1437): DNA polymerase I [K02335; EC 2.7.7.7]
* dnlJ (DGo_CA1174): DNA ligase [K01972; EC 6.5.1.2]
* polB (DGo_PC0151): DNA polymerase [K02319; EC 2.7.7.7]
